D-alanine biosynthesis in Mycetocola zhadangensis

Class: Amino-acid biosynthesis. Proteins placed by automatic annotation (unreviewed entries).

Sub-pathway: D-alanine from L-alanine
Step 1 of 1: alanine racemase (EC 5.1.1.1). Genes: alr (D9V28_00620, A0A3L7J532)
  L-alanine = D-alanine [RHEA:20249]
